Organism: Oryza sativa ssp. japonica
Source: MapMan bin assignment (PLAZA 5.0)

Genes assigned to this bin (3):
- LOC107276497 (uncharacterized LOC107276497)
- LOC4328558 (small ribosomal subunit protein bS21c)
- LOC4344547 (small ribosomal subunit protein bS21c)

MapMan bin: Protein biosynthesis > organelle machinery > plastidial ribosome > small ribosomal subunit proteome > component psRPS21 or mtRPS21
Identifier: 17.7.2.2.21
Parent bin: Protein biosynthesis > organelle machinery > plastidial ribosome > small ribosomal subunit proteome
